A KEGG organism pathway
Organism: Luteolibacter sp. LG18 (Prokaryotes > Bacteria > Verrucomicrobiota > Luteolibacter)
Projected from a reference pathway through KEGG orthologs, so not all of it need apply to this organism.

[Reactions]
  5-Carboxy-2-pentenoyl-CoA => (3S)-3-Hydroxyadipyl-CoA. 5-Carboxy-2-pentenoyl-CoA + H2O <=> (3S)-3-Hydroxyadipyl-CoA (R06942, EC 4.2.1.17). Catalysed by 3-hydroxyacyl-CoA dehydrogenase / enoyl-CoA hydratase / 3-hydroxybutyryl-CoA epimerase: fadJ (llg_21550).
  (3S)-3-Hydroxyadipyl-CoA => 3-Oxoadipyl-CoA. (3S)-3-Hydroxyadipyl-CoA + NAD+ <=> 3-Oxoadipyl-CoA + NADH + H+ (R06941, EC 1.1.1.35). Catalysed by 3-hydroxyacyl-CoA dehydrogenase / enoyl-CoA hydratase / 3-hydroxybutyryl-CoA epimerase: fadJ.

The pathway described above: Caprolactam degradation - Luteolibacter sp. LG18
KEGG pathway lui00930
Class: Metabolism > Xenobiotics biodegradation and metabolism
